Organism: Beta vulgaris
Source: MapMan bin assignment (PLAZA 5.0)

Genes assigned to this bin (1):
- EL10Ac7g17385

MapMan bin: Cytoskeleton organisation > endoplasmic reticulum-cytoskeleton-plasma membrane interface > actin-binding protein (NET3)
Identifier: 20.7.2
Parent bin: Cytoskeleton organisation > endoplasmic reticulum-cytoskeleton-plasma membrane interface
